A KEGG organism pathway
Organism: Zootermopsis nevadensis (dampwood termite) (Eukaryotes > Animals > Insects > other Insecta)
Genes are placed on KEGG's reference pathway by orthology. The organism may not use every step.

[Reaction sequence 1]
Step 1: Acyl-CoA + Acetyl-CoA => 3-Oxoacyl-CoA. Acyl-CoA + Acetyl-CoA <=> CoA + 3-Oxoacyl-CoA (R00391, EC 2.3.1.16). Catalysed by acetyl-CoA acyltransferase 2: yip2 (110827383); acetyl-CoA acyltransferase: Mtpbeta (110828001).
Step 2: 3-Oxoacyl-CoA <=> (3S)-3-Hydroxyacyl-CoA. (3S)-3-Hydroxyacyl-CoA + NAD+ <=> 3-Oxoacyl-CoA + NADH + H+ (R01778, EC 1.1.1.211, 1.1.1.35). Catalysed by 3-hydroxyacyl-CoA dehydrogenase: 110831040; enoyl-CoA hydratase / long-chain 3-hydroxyacyl-CoA dehydrogenase: Mtpalpha (110827146).
Step 3: (3S)-3-Hydroxyacyl-CoA <=> trans-2,3-Dehydroacyl-CoA. (3S)-3-Hydroxyacyl-CoA <=> trans-2,3-Dehydroacyl-CoA + H2O (R02685, EC 4.2.1.17). Catalysed by enoyl-CoA hydratase: Echs1 (110826630); enoyl-CoA hydratase / long-chain 3-hydroxyacyl-CoA dehydrogenase: Mtpalpha.
Step 4: trans-2,3-Dehydroacyl-CoA => Acyl-CoA. Acyl-CoA + NADP+ <=> trans-2,3-Dehydroacyl-CoA + NADPH + H+ (R07162, EC 1.3.1.38). Catalysed by mitochondrial enoyl-[acyl-carrier protein] reductase / trans-2-enoyl-CoA reductase: 110829748.
Step 5: From the substrate of step 1: Butanoyl-CoA + Acetyl-CoA => 3-Oxohexanoyl-CoA. Acetyl-CoA + Butanoyl-CoA <=> CoA + 3-Oxohexanoyl-CoA (R01177, EC 2.3.1.16). Catalysed by acetyl-CoA acyltransferase 2: yip2; acetyl-CoA acyltransferase: Mtpbeta.
Step 6: 3-Oxohexanoyl-CoA <=> (S)-Hydroxyhexanoyl-CoA. (S)-Hydroxyhexanoyl-CoA + NAD+ <=> 3-Oxohexanoyl-CoA + NADH + H+ (R04748, EC 1.1.1.211, 1.1.1.35). Catalysed by 3-hydroxyacyl-CoA dehydrogenase: 110831040; enoyl-CoA hydratase / long-chain 3-hydroxyacyl-CoA dehydrogenase: Mtpalpha.
Step 7: (S)-Hydroxyhexanoyl-CoA <=> trans-Hex-2-enoyl-CoA. (S)-Hydroxyhexanoyl-CoA <=> trans-Hex-2-enoyl-CoA + H2O (R04749, EC 4.2.1.17). Catalysed by enoyl-CoA hydratase: Echs1; enoyl-CoA hydratase / long-chain 3-hydroxyacyl-CoA dehydrogenase: Mtpalpha.
Step 8: trans-Hex-2-enoyl-CoA => Hexanoyl-CoA. trans-Hex-2-enoyl-CoA + NADPH + H+ <=> Hexanoyl-CoA + NADP+ (R06985, EC 1.3.1.38). Catalysed by mitochondrial enoyl-[acyl-carrier protein] reductase / trans-2-enoyl-CoA reductase: 110829748.
Step 9: Hexanoyl-CoA + Acetyl-CoA => 3-Oxooctanoyl-CoA. Hexanoyl-CoA + Acetyl-CoA <=> CoA + 3-Oxooctanoyl-CoA (R04747, EC 2.3.1.16). Catalysed by acetyl-CoA acyltransferase 2: yip2; acetyl-CoA acyltransferase: Mtpbeta.
Step 10: 3-Oxooctanoyl-CoA <=> (S)-3-Hydroxyoctanoyl-CoA. (S)-3-Hydroxyoctanoyl-CoA + NAD+ <=> 3-Oxooctanoyl-CoA + NADH + H+ (R04745, EC 1.1.1.211, 1.1.1.35). Catalysed by 3-hydroxyacyl-CoA dehydrogenase: 110831040; enoyl-CoA hydratase / long-chain 3-hydroxyacyl-CoA dehydrogenase: Mtpalpha.
Step 11: (S)-3-Hydroxyoctanoyl-CoA <=> trans-Oct-2-enoyl-CoA. (S)-3-Hydroxyoctanoyl-CoA <=> trans-Oct-2-enoyl-CoA + H2O (R04746, EC 4.2.1.17). Catalysed by enoyl-CoA hydratase: Echs1; enoyl-CoA hydratase / long-chain 3-hydroxyacyl-CoA dehydrogenase: Mtpalpha.
Step 12: trans-Oct-2-enoyl-CoA => Octanoyl-CoA. Octanoyl-CoA + NADP+ <=> trans-Oct-2-enoyl-CoA + NADPH + H+ (R03776, EC 1.3.1.38). Catalysed by mitochondrial enoyl-[acyl-carrier protein] reductase / trans-2-enoyl-CoA reductase: 110829748.
Step 13: Octanoyl-CoA + Acetyl-CoA => 3-Oxodecanoyl-CoA. Octanoyl-CoA + Acetyl-CoA <=> CoA + 3-Oxodecanoyl-CoA (R03778, EC 2.3.1.16). Catalysed by acetyl-CoA acyltransferase 2: yip2; acetyl-CoA acyltransferase: Mtpbeta.
Step 14: 3-Oxodecanoyl-CoA <=> (S)-Hydroxydecanoyl-CoA. (S)-Hydroxydecanoyl-CoA + NAD+ <=> 3-Oxodecanoyl-CoA + NADH + H+ (R04743, EC 1.1.1.211, 1.1.1.35). Catalysed by 3-hydroxyacyl-CoA dehydrogenase: 110831040; enoyl-CoA hydratase / long-chain 3-hydroxyacyl-CoA dehydrogenase: Mtpalpha.
Step 15: (S)-Hydroxydecanoyl-CoA <=> trans-Dec-2-enoyl-CoA. (S)-Hydroxydecanoyl-CoA <=> trans-Dec-2-enoyl-CoA + H2O (R04744, EC 4.2.1.17). Catalysed by enoyl-CoA hydratase: Echs1; enoyl-CoA hydratase / long-chain 3-hydroxyacyl-CoA dehydrogenase: Mtpalpha.
Step 16: trans-Dec-2-enoyl-CoA => Decanoyl-CoA. Decanoyl-CoA + NADP+ <=> trans-Dec-2-enoyl-CoA + NADPH + H+ (R04753, EC 1.3.1.38). Catalysed by mitochondrial enoyl-[acyl-carrier protein] reductase / trans-2-enoyl-CoA reductase: 110829748.
Step 17: Decanoyl-CoA + Acetyl-CoA => 3-Oxododecanoyl-CoA. Decanoyl-CoA + Acetyl-CoA <=> CoA + 3-Oxododecanoyl-CoA (R04742, EC 2.3.1.16). Catalysed by acetyl-CoA acyltransferase 2: yip2; acetyl-CoA acyltransferase: Mtpbeta.
Step 18: 3-Oxododecanoyl-CoA <=> (S)-3-Hydroxydodecanoyl-CoA. (S)-3-Hydroxydodecanoyl-CoA + NAD+ <=> 3-Oxododecanoyl-CoA + NADH + H+ (R04741, EC 1.1.1.211, 1.1.1.35). Catalysed by 3-hydroxyacyl-CoA dehydrogenase: 110831040; enoyl-CoA hydratase / long-chain 3-hydroxyacyl-CoA dehydrogenase: Mtpalpha.
Step 19: (S)-3-Hydroxydodecanoyl-CoA <=> 2-trans-Dodecenoyl-CoA. (S)-3-Hydroxydodecanoyl-CoA <=> 2-trans-Dodecenoyl-CoA + H2O (R04170, EC 4.2.1.17). Catalysed by enoyl-CoA hydratase: Echs1; enoyl-CoA hydratase / long-chain 3-hydroxyacyl-CoA dehydrogenase: Mtpalpha.
Step 20: 2-trans-Dodecenoyl-CoA => Lauroyl-CoA. Lauroyl-CoA + NADP+ <=> 2-trans-Dodecenoyl-CoA + NADPH + H+ (R03856, EC 1.3.1.38). Catalysed by mitochondrial enoyl-[acyl-carrier protein] reductase / trans-2-enoyl-CoA reductase: 110829748.
Step 21: Lauroyl-CoA + Acetyl-CoA => 3-Oxotetradecanoyl-CoA. Lauroyl-CoA + Acetyl-CoA <=> CoA + 3-Oxotetradecanoyl-CoA (R03858, EC 2.3.1.16). Catalysed by acetyl-CoA acyltransferase 2: yip2; acetyl-CoA acyltransferase: Mtpbeta.
Step 22: 3-Oxotetradecanoyl-CoA <=> (S)-3-Hydroxytetradecanoyl-CoA. (S)-3-Hydroxytetradecanoyl-CoA + NAD+ <=> 3-Oxotetradecanoyl-CoA + NADH (R04739, EC 1.1.1.211, 1.1.1.35). Catalysed by 3-hydroxyacyl-CoA dehydrogenase: 110831040; enoyl-CoA hydratase / long-chain 3-hydroxyacyl-CoA dehydrogenase: Mtpalpha.
Step 23: (S)-3-Hydroxytetradecanoyl-CoA <=> trans-Tetradec-2-enoyl-CoA. (S)-3-Hydroxytetradecanoyl-CoA <=> trans-Tetradec-2-enoyl-CoA + H2O (R04740, EC 4.2.1.17). Catalysed by enoyl-CoA hydratase: Echs1; enoyl-CoA hydratase / long-chain 3-hydroxyacyl-CoA dehydrogenase: Mtpalpha.
Step 24: trans-Tetradec-2-enoyl-CoA => Tetradecanoyl-CoA. Tetradecanoyl-CoA + NADP+ <=> trans-Tetradec-2-enoyl-CoA + NADPH + H+ (R03989, EC 1.3.1.38). Catalysed by mitochondrial enoyl-[acyl-carrier protein] reductase / trans-2-enoyl-CoA reductase: 110829748.
Step 25: Tetradecanoyl-CoA + Acetyl-CoA => 3-Oxopalmitoyl-CoA. Tetradecanoyl-CoA + Acetyl-CoA <=> CoA + 3-Oxopalmitoyl-CoA (R03991, EC 2.3.1.16). Catalysed by acetyl-CoA acyltransferase 2: yip2; acetyl-CoA acyltransferase: Mtpbeta.
Step 26: 3-Oxopalmitoyl-CoA <=> (S)-3-Hydroxyhexadecanoyl-CoA. (S)-3-Hydroxyhexadecanoyl-CoA + NAD+ <=> 3-Oxopalmitoyl-CoA + NADH + H+ (R04737, EC 1.1.1.211, 1.1.1.35). Catalysed by 3-hydroxyacyl-CoA dehydrogenase: 110831040; enoyl-CoA hydratase / long-chain 3-hydroxyacyl-CoA dehydrogenase: Mtpalpha.
Step 27: (S)-3-Hydroxyhexadecanoyl-CoA <=> trans-Hexadec-2-enoyl-CoA. (S)-3-Hydroxyhexadecanoyl-CoA <=> trans-Hexadec-2-enoyl-CoA + H2O (R04738, EC 4.2.1.17). Catalysed by enoyl-CoA hydratase: Echs1; enoyl-CoA hydratase / long-chain 3-hydroxyacyl-CoA dehydrogenase: Mtpalpha.
Step 28: trans-Hexadec-2-enoyl-CoA => Palmitoyl-CoA. Palmitoyl-CoA + NADP+ <=> trans-Hexadec-2-enoyl-CoA + NADPH + H+ (R01278, EC 1.3.1.38). Catalysed by mitochondrial enoyl-[acyl-carrier protein] reductase / trans-2-enoyl-CoA reductase: 110829748.

[Further reactions]
* Palmitoyl-CoA => Hexadecanoic acid. Palmitoyl-CoA + H2O <=> CoA + Hexadecanoic acid (R01274, EC 3.1.2.22). Catalysed by palmitoyl-protein thioesterase: Ppt2 (110827150), Ppt1 (110828305).
* Malonyl-CoA + Very-long-chain acyl-CoA => Very-long-chain 3-oxoacyl-CoA. Very-long-chain acyl-CoA + Malonyl-CoA <=> Very-long-chain 3-oxoacyl-CoA + CO2 + CoA (R10825, EC 2.3.1.199). Catalysed by elongation of very long chain fatty acids protein 6: Baldspot (110837295); elongation of very long chain fatty acids protein 1: 110840435, 110829077; elongation of very long chain fatty acids protein 4: 110826459; elongation of very long chain fatty acids protein 7: 110829941, 110829959, sit (110829969), 110836531, 110840431, 110840434, 110829970.
* Very-long-chain 3-oxoacyl-CoA => Very-long-chain (3R)-3-hydroxyacyl-CoA. Very-long-chain (3R)-3-hydroxyacyl-CoA + NADP+ <=> Very-long-chain 3-oxoacyl-CoA + NADPH + H+ (R10826, EC 1.1.1.330). Catalysed by 17beta-estradiol 17-dehydrogenase / very-long-chain 3-oxoacyl-CoA reductase: 110831156, spidey (110833461).
* Very-long-chain (3R)-3-hydroxyacyl-CoA => Very-long-chain trans-2,3-dehydroacyl-CoA. Very-long-chain (3R)-3-hydroxyacyl-CoA <=> Very-long-chain trans-2,3-dehydroacyl-CoA + H2O (R10827, EC 4.2.1.134). Catalysed by very-long-chain (3R)-3-hydroxyacyl-CoA dehydratase: Hacd1 (110832233), Hacd2 (110832923).
* Very-long-chain trans-2,3-dehydroacyl-CoA => Long-chain acyl-CoA. Very-long-chain acyl-CoA + NADP+ <=> Very-long-chain trans-2,3-dehydroacyl-CoA + NADPH + H+ (R10828, EC 1.3.1.93). Catalysed by very-long-chain enoyl-CoA reductase: Sc2 (110835131).

The pathway described above: Fatty acid elongation - Zootermopsis nevadensis (dampwood termite)
KEGG pathway zne00062
Class: Metabolism > Lipid metabolism

[Modules complete in this genome]
* Fatty acid elongation in endoplasmic reticulum (M00415)
* Fatty acid elongation in mitochondria (M00085)
